# TRPM6
Organism: Homo sapiens
Modification: phosphorylation
Evidence: text mining, prediction, high-throughput screens or automatic expansion of pathway diagrams; not curated as such by hand; the effect may be indirect
Protein name: Transient receptor potential cation channel subfamily M member 6

Proteins and sites reported downstream:
1. TRPM6: Thr1724 [RLIMS-P; PMID 24650431]
2. TRPM7: Thr1482 [RLIMS-P; PMID 26563869]